Carbapenem biosynthesis - Colwellia sp. PAMC 21821
KEGG pathway colw00332
Organism: Colwellia sp. PAMC 21821 (Prokaryotes > Bacteria > other Gammaproteobacteria > Colwellia)
Derived from the reference map by orthology, which does not show that the pathway is active here.
Class: Metabolism > Biosynthesis of other secondary metabolites

## Reactions
* L-Glutamate => L-Glutamyl 5-phosphate. ATP + L-Glutamate <=> ADP + L-Glutamyl 5-phosphate (R00239, EC 2.7.2.11). Catalysed by glutamate 5-kinase: A3Q33_07755, A3Q33_13810.
* L-Glutamyl 5-phosphate => L-Glutamate 5-semialdehyde. L-Glutamate 5-semialdehyde + Orthophosphate + NADP+ <=> L-Glutamyl 5-phosphate + NADPH + H+ (R03313, EC 1.2.1.41). Catalysed by glutamate-5-semialdehyde dehydrogenase: proA (A3Q33_13800).
